L-arginine biosynthesis in Clostridium pasteurianum DSM 525 = ATCC 6013

Class: Amino-acid biosynthesis. Proteins placed by automatic annotation (unreviewed entries).

Sub-pathway: N(2)-acetyl-L-ornithine from L-glutamate
Step 1 of 4: amino-acid N-acetyltransferase (EC 2.3.1.1); glutamate N-acetyltransferase (EC 2.3.1.35). Genes: argJ (CLPA_c16470, A0A0H3J4B7)
  L-glutamate + acetyl-CoA = N-acetyl-L-glutamate + CoA + H(+) [RHEA:24292]
  N(2)-acetyl-L-ornithine + L-glutamate = N-acetyl-L-glutamate + L-ornithine [RHEA:15349]
Step 2 of 4: acetylglutamate kinase (EC 2.7.2.8). Genes: argB (CLPA_c16490, A0A0H3J2P6), argB1 (CLPA_c13830, A0A0H3J3P7)
  N-acetyl-L-glutamate + ATP = N-acetyl-L-glutamyl 5-phosphate + ADP [RHEA:14629]
Step 3 of 4: N-acetyl-gamma-glutamyl-phosphate reductase (EC 1.2.1.38). Genes: argC (CLPA_c16480, A0A0H3J729)
  N-acetyl-L-glutamate 5-semialdehyde + phosphate + NADP(+) = N-acetyl-L-glutamyl 5-phosphate + NADPH + H(+) [RHEA:21588]
Step 4 of 4: acetylornithine transaminase (EC 2.6.1.11). Genes: argD2 (CLPA_c16500, A0A0H3J9E7)
  N(2)-acetyl-L-ornithine + 2-oxoglutarate = N-acetyl-L-glutamate 5-semialdehyde + L-glutamate [RHEA:18049]

Sub-pathway: carbamoyl phosphate from bicarbonate
Step 1 of 1: carbamoyl-phosphate synthase (glutamine-hydrolyzing) (EC 6.3.5.5). Genes: carA (CLPA_c26830, A0A0H3JAP6)
  hydrogencarbonate + L-glutamine + 2 ATP + H2O = carbamoyl phosphate + L-glutamate + 2 ADP + phosphate + 2 H(+) [RHEA:18633]
  L-glutamine + H2O = L-glutamate + NH4(+) [RHEA:15889]
Step 1 of 1: carbamoyl-phosphate synthase (glutamine-hydrolyzing) (EC 6.3.5.5); carbamoyl-phosphate synthase (ammonia) (EC 6.3.4.16). Genes: carB (CLPA_c26820, A0A0H3J5M1)
  hydrogencarbonate + L-glutamine + 2 ATP + H2O = carbamoyl phosphate + L-glutamate + 2 ADP + phosphate + 2 H(+) [RHEA:18633]
  hydrogencarbonate + NH4(+) + 2 ATP = carbamoyl phosphate + 2 ADP + phosphate + 2 H(+) [RHEA:18029]

Sub-pathway: L-arginine from L-ornithine and carbamoyl phosphate
Step 2 of 3: argininosuccinate synthase (EC 6.3.4.5). Genes: argG (CLPA_c14690, A0A0H3J295)
  L-citrulline + L-aspartate + ATP = 2-(N(omega)-L-arginino)succinate + AMP + diphosphate + H(+) [RHEA:10932]
Step 3 of 3: argininosuccinate lyase (EC 4.3.2.1). Genes: argH (CLPA_c14700, A0A0H3J8X4)
  2-(N(omega)-L-arginino)succinate = fumarate + L-arginine [RHEA:24020]

Not placed at a step:
Other members. Genes: argR (CLPA_c19150, A0A0H3J9U5)
